Ether lipid biosynthesis in Gambusia affinis

Class: Glycerolipid metabolism. Proteins placed by automatic annotation (unreviewed entries).

Member: alkylglycerone-phosphate synthase (EC 2.5.1.26). Genes: CCH79_00002790 (A0A315W5I1)
  a long chain fatty alcohol + a 1-acylglycerone 3-phosphate = a 1-O-alkylglycerone 3-phosphate + a long-chain fatty acid + H(+) [RHEA:36171]
  1-hexadecanoylglycerone 3-phosphate + hexadecan-1-ol = 1-O-hexadecylglycerone 3-phosphate + hexadecanoate + H(+) [RHEA:40659]
  1-hexadecanoylglycerone 3-phosphate + a long-chain fatty acid = a 1-acylglycerone 3-phosphate + hexadecanoate [RHEA:40727]
